Organism: Piptocephalis cylindrospora. Proteins placed by automatic annotation (unreviewed entries).

Other members. Genes: BJ684DRAFT_8618 (A0A4P9Y630), BJ684DRAFT_22839 (A0A4V1IY45)

Pathway: protein neddylation (protein modification) in Piptocephalis cylindrospora.
